Chromatin organisation > histone chaperone activities > CAF1 histone chaperone complex
Oryza sativa ssp. indica, MapMan bin assignment (PLAZA 5.0)

Identifier: 12.2.1
Parent bin: Chromatin organisation > histone chaperone activities
Child terms with annotated genes: Chromatin organisation > histone chaperone activities > CAF1 histone chaperone complex > component CAF1a/FAS1 (2); Chromatin organisation > histone chaperone activities > CAF1 histone chaperone complex > component CAF1b/FAS2 (1); Chromatin organisation > histone chaperone activities > CAF1 histone chaperone complex > component CAF1c/MSI (3)

Chromatin organisation > histone chaperone activities > CAF1 histone chaperone complex > component CAF1a/FAS1 (2):
OsR498G0102506100.01, OsR498G0713977200.01

Chromatin organisation > histone chaperone activities > CAF1 histone chaperone complex > component CAF1b/FAS2 (1):
- OsR498G0815045300.01

Chromatin organisation > histone chaperone activities > CAF1 histone chaperone complex > component CAF1c/MSI (3):
OsR498G0101866900.01, OsR498G0306639600.01, OsR498G0917882300.01
